Fatty acid biosynthesis in Cardinalis cardinalis

Class: Lipid metabolism. Proteins placed by automatic annotation (unreviewed entries).

Member: 3-hydroxyacyl-[acyl-carrier-protein] dehydratase (EC 4.2.1.59); 3-oxoacyl-[acyl-carrier-protein] reductase (EC 1.1.1.100); beta-ketoacyl-[acyl-carrier-protein] synthase I (EC 2.3.1.41); [acyl-carrier-protein] S-malonyltransferase (EC 2.3.1.39); enoyl-[acyl-carrier-protein] reductase (NADPH, Re-specific) (EC 1.3.1.39); enoyl-[acyl-carrier-protein] reductase (EC 1.3.1.104); oleoyl-[acyl-carrier-protein] hydrolase (EC 3.1.2.14); [acyl-carrier-protein] S-acetyltransferase (EC 2.3.1.38). Genes: Fasn (CARCAR_R14745, A0A7K5MM34)
  a (3R)-hydroxyacyl-[ACP] = a (2E)-enoyl-[ACP] + H2O [RHEA:13097]
  (3R)-hydroxydecanoyl-[ACP] = (2E)-decenoyl-[ACP] + H2O [RHEA:41860]
  a (3R)-hydroxyacyl-[ACP] + NADP(+) = a 3-oxoacyl-[ACP] + NADPH + H(+) [RHEA:17397]
  a fatty acyl-[ACP] + malonyl-[ACP] + H(+) = a 3-oxoacyl-[ACP] + holo-[ACP] + CO2 [RHEA:22836]
  holo-[ACP] + malonyl-CoA = malonyl-[ACP] + CoA [RHEA:41792]
  dodecanoyl-[ACP] + malonyl-[ACP] + H(+) = 3-oxotetradecanoyl-[ACP] + holo-[ACP] + CO2 [RHEA:41884]
  tetradecanoyl-[ACP] + malonyl-[ACP] + H(+) = 3-oxohexadecanoyl-[ACP] + holo-[ACP] + CO2 [RHEA:41900]
  hexanoyl-[ACP] + malonyl-[ACP] + H(+) = 3-oxooctanoyl-[ACP] + holo-[ACP] + CO2 [RHEA:41836]
  decanoyl-[ACP] + malonyl-[ACP] + H(+) = 3-oxododecanoyl-[ACP] + holo-[ACP] + CO2 [RHEA:41868]
  octanoyl-[ACP] + malonyl-[ACP] + H(+) = 3-oxodecanoyl-[ACP] + holo-[ACP] + CO2 [RHEA:41852]
  butanoyl-[ACP] + malonyl-[ACP] + H(+) = 3-oxohexanoyl-[ACP] + holo-[ACP] + CO2 [RHEA:41820]
  a 2,3-saturated acyl-[ACP] + NADP(+) = a (2E)-enoyl-[ACP] + NADPH + H(+) [RHEA:22564]
  (3R)-hydroxyhexadecanoyl-[ACP] = (2E)-hexadecenoyl-[ACP] + H2O [RHEA:41908]
  (3R)-hydroxydodecanoyl-[ACP] = (2E)-dodecenoyl-[ACP] + H2O [RHEA:41876]
  3-oxohexadecanoyl-[ACP] + NADPH + H(+) = (3R)-hydroxyhexadecanoyl-[ACP] + NADP(+) [RHEA:41904]
  (3R)-hydroxyoctanoyl-[ACP] = (2E)-octenoyl-[ACP] + H2O [RHEA:41844]
  3-oxobutanoyl-[ACP] + NADPH + H(+) = (3R)-hydroxybutanoyl-[ACP] + NADP(+) [RHEA:41804]
  (3R)-hydroxyhexanoyl-[ACP] = (2E)-hexenoyl-[ACP] + H2O [RHEA:41828]
  3-oxodecanoyl-[ACP] + NADPH + H(+) = (3R)-hydroxydecanoyl-[ACP] + NADP(+) [RHEA:41856]
  3-oxohexanoyl-[ACP] + NADPH + H(+) = (3R)-hydroxyhexanoyl-[ACP] + NADP(+) [RHEA:41824]
  hexadecanoyl-[ACP] + malonyl-[ACP] + H(+) = 3-oxooctadecanoyl-[ACP] + holo-[ACP] + CO2 [RHEA:41916]
  (3R)-hydroxybutanoyl-[ACP] = (2E)-butenoyl-[ACP] + H2O [RHEA:41808]
  (3R)-hydroxytetradecanoyl-[ACP] = (2E)-tetradecenoyl-[ACP] + H2O [RHEA:41892]
  (2E)-butenoyl-[ACP] + NADPH + H(+) = butanoyl-[ACP] + NADP(+) [RHEA:41812]
  3-oxooctanoyl-[ACP] + NADPH + H(+) = (3R)-hydroxyoctanoyl-[ACP] + NADP(+) [RHEA:41840]
  (2E)-decenoyl-[ACP] + NADPH + H(+) = decanoyl-[ACP] + NADP(+) [RHEA:41864]
  (2E)-dodecenoyl-[ACP] + NADPH + H(+) = dodecanoyl-[ACP] + NADP(+) [RHEA:41880]
  acetyl-[ACP] + malonyl-[ACP] + H(+) = 3-oxobutanoyl-[ACP] + holo-[ACP] + CO2 [RHEA:41800]
  3-oxotetradecanoyl-[ACP] + NADPH + H(+) = (3R)-hydroxytetradecanoyl-[ACP] + NADP(+) [RHEA:41888]
  (2E)-tetradecenoyl-[ACP] + NADPH + H(+) = tetradecanoyl-[ACP] + NADP(+) [RHEA:41896]
  hexadecanoyl-[ACP] + H2O = hexadecanoate + holo-[ACP] + H(+) [RHEA:41932]
  (2E)-octadecenoyl-[ACP] + NADPH + H(+) = octadecanoyl-[ACP] + NADP(+) [RHEA:41928]
  3-oxooctadecanoyl-[ACP] + NADPH + H(+) = (3R)-hydroxyoctadecanoyl-[ACP] + NADP(+) [RHEA:41920]
  3-oxododecanoyl-[ACP] + NADPH + H(+) = (3R)-hydroxydodecanoyl-[ACP] + NADP(+) [RHEA:41872]
  holo-[ACP] + acetyl-CoA = acetyl-[ACP] + CoA [RHEA:41788]
  (2E)-octenoyl-[ACP] + NADPH + H(+) = octanoyl-[ACP] + NADP(+) [RHEA:41848]
  (3R)-hydroxyoctadecanoyl-[ACP] = (2E)-octadecenoyl-[ACP] + H2O [RHEA:41924]
  (2E)-hexenoyl-[ACP] + NADPH + H(+) = hexanoyl-[ACP] + NADP(+) [RHEA:41832]
  (2E)-hexadecenoyl-[ACP] + NADPH + H(+) = hexadecanoyl-[ACP] + NADP(+) [RHEA:41912]
  tetradecanoyl-[ACP] + H2O = tetradecanoate + holo-[ACP] + H(+) [RHEA:30123]
Member: [acyl-carrier-protein] S-malonyltransferase (EC 2.3.1.39). Genes: Mcat (CARCAR_R08006, A0A7K5MWD9)
  holo-[ACP] + malonyl-CoA = malonyl-[ACP] + CoA [RHEA:41792]
Member: very-long-chain (3R)-3-hydroxyacyl-CoA dehydratase (EC 4.2.1.134). Genes: Hacd3 (CARCAR_R13252, A0A7K5M953), Hacd4 (CARCAR_R09693, A0A7K5MES2), Hacd2 (CARCAR_R06185, A0A7K5MLI9), Hacd1 (CARCAR_R03815, A0A7K5MMC1)
  a very-long-chain (3R)-3-hydroxyacyl-CoA = a very-long-chain (2E)-enoyl-CoA + H2O [RHEA:45812]
  (3R)-hydroxyhexadecanoyl-CoA = (2E)-hexadecenoyl-CoA + H2O [RHEA:39159]
